Mitophagy - animal - Mirounga leonina (Southern elephant seal)
KEGG pathway mlx04137
Organism: Mirounga leonina (Southern elephant seal) (Eukaryotes > Animals > Mammals > Carnivora)
Genes are placed on KEGG's reference pathway by orthology. The organism may not use every step.
Class: Cellular Processes > Transport and catabolism

[Interactions and regulation (reference wiring, genes placed by orthology)]
- AMFR activates the complex of UBA52 group (UBA52, RPS27A, UBB, 118007173 [RP-L40e], 118009288 [RP-S27Ae], 118010205 [RP-S27Ae], 118016711 [RP-S27Ae], 118019470 [RP-S27Ae]) + MFN1 group (MFN1, MFN2, RHOT1, RHOT2, FKBP8, TOMM70) by ubiquitination.
- SMURF1/SMURF2 activates the complex of UBA52 group + MFN1 group by ubiquitination.
- TRAF2 activates the complex of UBA52 group + MFN1 group by ubiquitination.
- MARCHF5 activates the complex of UBA52 group + MFN1 group by ubiquitination.
- AMBRA1 activates PINK1 and HUWE1.
- PINK1 activates BCL2L1 by phosphorylation.
- BCL2L1 inhibits PGAM5.
- PGAM5 inhibits FUNDC1 by dephosphorylation.
- FUNDC1 binds GABARAP group (GABARAP, GABARAPL2, GABARAPL1, MAP1LC3A, MAP1LC3C, MAP1LC3B, 118011081 [MAP1LC]).
- HUWE1 activates the complex of UBA52 group + MFN1 group by ubiquitination.
- The complex of PINK1 + TOMM40/TOMM40L + TOMM70 + TOMM20L/TOMM20 + TOMM7/117999155 [TOM7] activates SIAH1/118026710 [SIAH1], ARIH1 and BECN2/BECN1.
- The complex of PINK1 + TOMM40/TOMM40L + TOMM70 + TOMM20L/TOMM20 + TOMM7/117999155 [TOM7] activates 118001822 [PARK2]/118001946 [PARK2] by phosphorylation.
- ARIH1 activates the complex of UBA52 group + MFN1 group by ubiquitination.
- SIAH1/118026710 [SIAH1] activates the complex of UBA52 group + MFN1 group by ubiquitination.
- 118001822 [PARK2]/118001946 [PARK2] activates the complex of UBA52 group + MFN1 group by ubiquitination.
- 118001822 [PARK2]/118001946 [PARK2] inhibits MFN2.
- MFN2 binds OPA1.
- MUL1 activates the complex of UBA52 group + MFN1 group by ubiquitination.
- TBK1 activates SQSTM1, CALCOCO2/118007476 [CALCOCO2] and OPTN by phosphorylation.
- CALCOCO2/118007476 [CALCOCO2] binds GABARAP group.
- SQSTM1 binds GABARAP group.
- OPTN binds GABARAP group.
- USP8 activates 118001822 [PARK2]/118001946 [PARK2].
- USP15 inhibits MFN1 group.
- MFN1 group binds TAX1BP1, SQSTM1, CALCOCO2/118007476 [CALCOCO2], OPTN and NBR1.
- TAX1BP1 binds GABARAP group.
- NBR1 binds GABARAP group.
- USP30 inhibits MFN1 group.
- CSNK2A1/CSNK2A2/CSNK2B inhibits FUNDC1 by phosphorylation.
- SRC inhibits FUNDC1 by phosphorylation.
- ULK1 activates FUNDC1, BNIP3 and BNIP3L/118000611 [BNIP3L]/118026565 [BNIP3L] by phosphorylation.
- BNIP3L/118000611 [BNIP3L]/118026565 [BNIP3L] binds GABARAP group.
- BNIP3 binds GABARAP group.
- EIF2AK3 phosphorylates EIF2S1.
- EIF2S1 activates ATF4.
- ATF4 induces expression of 118001822 [PARK2]/118001946 [PARK2].
- HRAS group (HRAS, KRAS, NRAS, MRAS, RRAS, RRAS2) indirectly activates HIF1A.
- HIF1A induces expression of BNIP3 and BNIP3L/118000611 [BNIP3L]/118026565 [BNIP3L].
- MAPK8/MAPK9/118010368 [JNK] activates JUN by phosphorylation.
- E2F1 induces expression of BNIP3.
- RELA represses expression of BNIP3.
- BCL2L13 binds GABARAP group.
- FKBP8 binds GABARAP group.
- MUL1 binds GABARAP group.
- SAMM50 binds GABARAP group.
- PHB2/118000462 [PHB2] binds GABARAP group.
- NLRX1 binds GABARAP group.
- MTX2/MTX1/MTX3 binds GABARAP group.
- FOXO3 activates CITED2.
- CITED2 represses expression of BNIP3L/118000611 [BNIP3L]/118026565 [BNIP3L].
- SP1 induces expression of BNIP3L/118000611 [BNIP3L]/118026565 [BNIP3L].
- TP53 induces expression of BNIP3L/118000611 [BNIP3L]/118026565 [BNIP3L].
- RABGEF1 activates RAB5A/RAB5B/RAB5C.
- The complex of MON1A/MON1B + CCZ1/118023199 [CCZ1] activates RAB7A/RAB7B.
- 118001822 [PARK2]/118001946 [PARK2] indirectly activates MITF, TFEB and TFE3.
- FIS1/118022526 [FIS1] activates TBC1D15/TBC1D17.
- TBC1D15/TBC1D17 activates RAB7A/RAB7B.

[Genes]
- HRAS (118016228): GTPase HRas isoform X1 [K02833]
- UBA52 (118005000): ubiquitin-60S ribosomal protein L40 [K02927]
- 118007173: ubiquitin-large subunit ribosomal protein L40e [K02927]
- RPS27A (118008118): ubiquitin-40S ribosomal protein S27a [K02977]
- 118009288: ubiquitin-small subunit ribosomal protein S27Ae [K02977]
- 118010205: ubiquitin-small subunit ribosomal protein S27Ae [K02977]
- 118016711: ubiquitin-small subunit ribosomal protein S27Ae [K02977]
- 118019470: ubiquitin-small subunit ribosomal protein S27Ae [K02977]
- CSNK2A1 (118011365): casein kinase II subunit alpha isoform X1 [K03097; EC 2.7.11.1]
- CSNK2A2 (118023729): casein kinase II subunit alpha' [K03097; EC 2.7.11.1]
- CSNK2B (118027334): casein kinase II subunit beta isoform X1 [K03115]
- TRAF2 (118017503): TNF receptor-associated factor 2 [K03173; EC 2.3.2.27]
- EIF2S1 (118002128): eukaryotic translation initiation factor 2 subunit 1 [K03237]
- ATF4 (117998657): cyclic AMP-dependent transcription factor ATF-4 [K04374]
- 118010368: mitogen-activated protein kinase 10 isoform X1 [K04440; EC 2.7.11.24]
- MAPK8 (118022776): mitogen-activated protein kinase 8 isoform X1 [K04440; EC 2.7.11.24]
- MAPK9 (118026506): mitogen-activated protein kinase 9 isoform X1 [K04440; EC 2.7.11.24]
- JUN (118019356): transcription factor AP-1 [K04448]
- TP53 (118000034): cellular tumor antigen p53 [K04451]
- SIAH1 (118023813): E3 ubiquitin-protein ligase SIAH1 isoform X1 [K04506; EC 2.3.2.27]
- 118026710: E3 ubiquitin-protein ligase SIAH1 [K04506; EC 2.3.2.27]
- 118001822: E3 ubiquitin-protein ligase parkin isoform X1 [K04556; EC 2.3.2.31]
- 118001946: E3 ubiquitin-protein ligase parkin-like isoform X1 [K04556; EC 2.3.2.31]
- BCL2L1 (118011353): bcl-2-like protein 1 [K04570]
- SMURF1 (117999361): E3 ubiquitin-protein ligase SMURF1 isoform X1 [K04678; EC 2.3.2.26]
- SMURF2 (118024363): E3 ubiquitin-protein ligase SMURF2 isoform X1 [K04678; EC 2.3.2.26]
- SP1 (118008792): transcription factor Sp1 [K04684]
- RELA (118016059): transcription factor p65 [K04735]
- TBK1 (118008624): serine/threonine-protein kinase TBK1 isoform X1 [K05410; EC 2.7.11.10]
- PINK1 (118019925): serine/threonine-protein kinase PINK1, mitochondrial isoform X1 [K05688; EC 2.7.11.1]
- SRC (118011463): proto-oncogene tyrosine-protein kinase Src [K05704; EC 2.7.10.2]
- MFN2 (118019997): mitofusin-2 isoform X1 [K06030; EC 3.6.5.-]
- SAMM50 (117998587): sorting and assembly machinery component 50 homolog [K07277]
- KRAS (118025572): GTPase KRas isoform X1 [K07827]
- NRAS (118000495): GTPase NRas [K07828]
- RRAS (117998347): ras-related protein R-Ras [K07829]
- RRAS2 (118003961): ras-related protein R-Ras2 isoform X1 [K07830]
- MRAS (118004294): ras-related protein M-Ras isoform X1 [K07831]
- RHOT1 (118025322): mitochondrial Rho GTPase 1 [K07870; EC 3.6.5.-]
- RHOT2 (118021666): mitochondrial Rho GTPase 2 [K07871; EC 3.6.5.-]
- RAB5A (118003146): ras-related protein Rab-5A [K07887]
- RAB5B (118008733): ras-related protein Rab-5B isoform X1 [K07888]
- RAB5C (118024904): ras-related protein Rab-5C [K07889]
- RAB7A (118005771): ras-related protein Rab-7a [K07897; EC 3.6.5.2]
- RAB7B (118014132): ras-related protein Rab-7b [K07898]
- HIF1A (118002352): hypoxia-inducible factor 1-alpha isoform X1 [K08268]
- BECN2 (118014586): LOW QUALITY PROTEIN: beclin-2 [K08334]
- BECN1 (118024937): beclin-1 isoform X1 [K08334]
- GABARAP (117999993): gamma-aminobutyric acid receptor-associated protein [K08341]
- GABARAPL2 (118023557): gamma-aminobutyric acid receptor-associated protein-like 2 [K08341]
- GABARAPL1 (118025672): gamma-aminobutyric acid receptor-associated protein-like 1 isoform X1 [K08341]
- UBB (118016792): polyubiquitin-B [K08770]
- EIF2AK3 (118007879): eukaryotic translation initiation factor 2-alpha kinase 3 isoform X1 [K08860; EC 2.7.11.1]
- TFE3 (118010245): transcription factor E3 isoform X1 [K09105]
- FOXO3 (118001573): forkhead box protein O3 [K09408]
- MITF (118005937): microphthalmia-associated transcription factor isoform X1 [K09455]
- FKBP8 (118005054): peptidyl-prolyl cis-trans isomerase FKBP8 isoform X1 [K09574; EC 5.2.1.8]
- 118011081: microtubule-associated proteins 1A/1B light chain 3B-like [K10435]
- MAP1LC3A (118011399): microtubule-associated proteins 1A/1B light chain 3A [K10435]
- MAP1LC3C (118014550): microtubule-associated proteins 1A/1B light chain 3C [K10435]
- MAP1LC3B (118023484): microtubule-associated proteins 1A/1B light chain 3B [K10435]
- HUWE1 (117998608): E3 ubiquitin-protein ligase HUWE1 [K10592; EC 2.3.2.26]
- AMFR (118023769): E3 ubiquitin-protein ligase AMFR [K10636; EC 2.3.2.36]
- MARCHF5 (118023727): E3 ubiquitin-protein ligase MARCHF5 [K10660; EC 2.3.2.27]
- TOMM40 (117998117): mitochondrial import receptor subunit TOM40 homolog isoform X1 [K11518]
- TOMM40L (118014018): mitochondrial import receptor subunit TOM40B [K11518]
- USP8 (118003613): ubiquitin carboxyl-terminal hydrolase 8 isoform X1 [K11839; EC 3.4.19.12]
- USP30 (118018585): ubiquitin carboxyl-terminal hydrolase 30 isoform X1 [K11851; EC 3.4.19.12]
- ARIH1 (118003745): ariadne-1 [K11968; EC 2.3.2.31]
- NLRX1 (118013310): NLR family member X1 [K12653]
- VCP (118017985): transitional endoplasmic reticulum ATPase isoform X1 [K13525]
- SQSTM1 (118026511): sequestosome-1 isoform X1 [K14381]
- BNIP3 (117997857): BCL2/adenovirus E1B 19 kDa protein-interacting protein 3 [K15464]
- 118000611: BCL2/adenovirus E1B 19 kDa protein-interacting protein 3-like [K15465]
- BNIP3L (118022105): BCL2/adenovirus E1B 19 kDa protein-interacting protein 3-like isoform X1 [K15465]
- 118026565: BCL2/adenovirus E1B 19 kDa protein-interacting protein 3-like [K15465]
- BCL2L13 (118025821): Bcl-2-like protein 13 [K15485]
- TFEB (118001520): transcription factor EB [K15590]
- PGAM5 (118018350): serine/threonine-protein phosphatase PGAM5 [K15637; EC 3.1.3.16]
- MUL1 (118019930): E3 ubiquitin-protein ligase MUL1 [K15688; EC 2.3.2.27]
- OPA1 (118006949): optic atrophy protein 1 [K17079; EC 3.6.5.5]
- 118000462: prohibitin 2 [K17081]
- PHB2 (118025715): prohibitin 2 [K17081]
- E2F1 (118011049): LOW QUALITY PROTEIN: transcription factor E2F1 [K17454]
- TOMM70 (118017374): mitochondrial import receptor subunit TOM70 [K17768]
- TOMM20L (118002065): TOMM20-like protein 1 [K17770]
- TOMM20 (118012927): mitochondrial import receptor subunit TOM20 homolog isoform X1 [K17770]
- 117999155: mitochondrial import receptor subunit TOM7 homolog [K17771]
- TOMM7 (118020857): mitochondrial import receptor subunit TOM7 homolog [K17771]
- MTX2 (118012300): metaxin [K17776]
- MTX1 (118013880): metaxin [K17776]
- MTX3 (118016943): metaxin [K17776]
- ATG9A (118012027): autophagy-related protein 9A [K17907]
- ATG9B (118026780): autophagy-related protein 9B [K17907]
- FIS1 (117999445): mitochondrial fission 1 protein [K17969]
- 118022526: mitochondrial fission 1 protein [K17969]
- AMBRA1 (118015811): activating molecule in BECN1-regulated autophagy protein 1 isoform X1 [K17985]
- FUNDC1 (118009442): FUN14 domain-containing protein 1 [K17986]
- NBR1 (118024951): next to BRCA1 gene 1 protein isoform X1 [K17987]
- TBC1D17 (117998277): TBC1 domain family member 17 [K19945]
- OPTN (118021577): optineurin isoform X1 [K19946]
- RABGEF1 (117999526): rab5 GDP/GTP exchange factor isoform X1 [K20131]
- TBC1D15 (118008558): TBC1 domain family member 15 isoform X1 [K20168]
- MON1A (118006031): vacuolar fusion protein MON1 homolog A [K20195]
- MON1B (118023546): vacuolar fusion protein MON1 homolog B [K20195]
- USP15 (118008638): ubiquitin carboxyl-terminal hydrolase 15 isoform X1 [K21343; EC 3.4.19.12]
- TAX1BP1 (118020910): tax1-binding protein 1 isoform X1 [K21347]
- 118007476: calcium-binding and coiled-coil domain-containing protein 2 [K21348]
- CALCOCO2 (118024793): calcium-binding and coiled-coil domain-containing protein 2 [K21348]
- MFN1 (118006618): mitofusin-1 [K21356; EC 3.6.5.-]
- ULK1 (118018362): LOW QUALITY PROTEIN: serine/threonine-protein kinase ULK1 [K21357; EC 2.7.11.1]
- CITED2 (118000873): Cbp/p300-interacting transactivator 2 [K21361]
- CCZ1 (117999350): vacuolar fusion protein CCZ1 homolog [K27045]
- 118023199: vacuolar fusion protein CCZ1 homolog [K27045]
